Phenylalanine metabolism - Gymnodraco acuticeps
KEGG pathway gacu00360
Organism: Gymnodraco acuticeps (Eukaryotes > Animals > Fishes > other Teleostei)
The steps and any description are KEGG's general ones. This genome's genes are matched to them by orthology.
Class: Metabolism > Amino acid metabolism

Reactions
- Phenylpyruvate <=> L-Phenylalanine. L-Phenylalanine + 2-Oxoglutarate <=> Phenylpyruvate + L-Glutamate (R00694, EC 2.6.1.1, 2.6.1.5). Catalysed by tyrosine aminotransferase: tat (117553265); aspartate aminotransferase, cytoplasmic: got1 (117538210), 117549538, got1l1 (117561139); aspartate aminotransferase, mitochondrial: 117533335.
- Phenylpyruvate => 2-Hydroxyphenylacetate. Phenylpyruvate + Oxygen <=> 2-Hydroxyphenylacetate + CO2 (R01372, EC 1.13.11.27). Catalysed by 4-hydroxyphenylpyruvate dioxygenase: hpdb (117543927), hpda (117557279).
- Phenylacetaldehyde <=> Phenylacetic acid. Phenylacetaldehyde + NAD+ + H2O <=> Phenylacetic acid + NADH + H+ (R02536, EC 1.2.1.5). Catalysed by aldehyde dehydrogenase (NAD(P)+): aldh3b4 (117535772), aldh3b1 (117549505).
- Phenylacetaldehyde <=> Phenylacetic acid. Phenylacetaldehyde + NADP+ + H2O <=> Phenylacetic acid + NADPH + H+ (R02537, EC 1.2.1.5). Catalysed by aldehyde dehydrogenase (NAD(P)+): aldh3b4, aldh3b1.
- Phenylpyruvate <=> 2-Hydroxy-3-phenylpropenoate (R01378, EC 5.3.2.1). Catalysed by phenylpyruvate tautomerase: mif (117555719).
- L-Phenylalanine => Phenylpyruvate. L-Phenylalanine + H2O + Oxygen <=> Phenylpyruvate + Ammonia + Hydrogen peroxide (R00689, EC 1.4.3.2). Catalysed by L-amino-acid oxidase: 117538261, 117550024, il4i1 (117562130), 117562636.
- L-Phenylalanine => Phenethylamine. L-Phenylalanine <=> Phenethylamine + CO2 (R00699, EC 4.1.1.28). Catalysed by aromatic-L-amino-acid/L-tryptophan decarboxylase: ddc (117537432).
- Phenethylamine <=> Phenylacetaldehyde. Phenethylamine + Oxygen + H2O <=> Phenylacetaldehyde + Ammonia + Hydrogen peroxide (R02613, EC 1.4.3.21, 1.4.3.4). Catalysed by monoamine oxidase: maoa (117536694), si:ch211-127i16.2 (117554904); primary-amine oxidase: 117537690, aoc2 (117537694).
- L-Phenylalanine => L-Tyrosine. Tetrahydrobiopterin + L-Phenylalanine + Oxygen <=> Dihydrobiopterin + L-Tyrosine + H2O (R01795, EC 1.14.16.1). Catalysed by phenylalanine-4-hydroxylase: pah (117552518).
